# Virion - Bacteriophage lambda - eko
KEGG pathway eko03258
Organism: eko
Derived from the reference map by orthology, which does not show that the pathway is active here.
Class: Genetic Information Processing > Information processing in viruses

Genes
* EKO11_2247: major capsid protein E [K26961]
* EKO11_2246: lambda head decoration protein D HDPD [K26962]
* EKO11_2245: peptidase S49 [K21511; EC 3.4.21.-]
* EKO11_2244: phage portal protein, lambda family [K26963]
* EKO11_2243: Head-to-tail joining protein W gpW family protein [K26964]
* EKO11_2242: terminase GpA [K21512; EC 3.1.21.4]
* EKO11_2241: DNA packaging Nu1 [K22014]
* EKO11_2248: putative DNA packaging protein [K26965]
* EKO11_2249: head-tail attachment protein [K26966]
* EKO11_2250: Prophage minor tail Z family protein [K26967]
* EKO11_2251: minor tail U [K26968]
* EKO11_2252: Ig domain protein group 2 domain protein [K26969]
* EKO11_2253: phage minor tail protein G [K26970]
* EKO11_2254: phage tail assembly protein T [K26971]
* EKO11_2255: phage tail tape measure protein, lambda family [K26972]
* EKO11_2256: minor tail family protein [K26973]
* EKO11_2257: phage minor tail protein L [K26974]
* EKO11_2258: NLP/P60 protein [K26975]
* EKO11_2259: lambda tail assembly I [K26976]
* EKO11_2260: protein of unknown function DUF1983 [K26977]
* EKO11_2263: tail assembly chaperone gp38 [K26980]
